Solute transport > carrier-mediated transport > BART superfamily > AEC family > auxin efflux transporter (PIN)
Pisum sativum, MapMan bin assignment (PLAZA 5.0)

Identifier: 24.2.5.2.1
Parent bin: Solute transport > carrier-mediated transport > BART superfamily > AEC family

Genes assigned to this bin (14):
- Psat0s1191g0040
- Psat0s502g0040
- Psat0s564g0040
- Psat1g032680
- Psat1g142280
- Psat3g080160
- Psat3g103640
- Psat3g195480
- Psat4g014080
- Psat4g014160
- Psat4g014200
- Psat6g043160
- Psat7g003040
- Psat7g127400
